Organism: Prevotella amnii DNF00058. Proteins placed by automatic annotation (unreviewed entries).

Member: coproporphyrinogen III oxidase (coproporphyrin-forming) (EC 1.3.3.15). Genes: HMPREF9302_00460 (A0A096B218)
  coproporphyrinogen III + 3 O2 = coproporphyrin III + 3 H2O2 [RHEA:43436]

Pathway: protoheme biosynthesis (porphyrin-containing compound metabolism) in Prevotella amnii DNF00058.
